Organism: Danio rerio

Ligands in cell-cell communication lists:
1. agt: listed by CellChatDB, ConnectomeDB2025; AGT signalling; secreted signaling; KEGG: mmu04080; inferred from the human pair; PMID 10193788, 12006574, 15930094, 17138938, 21464395, 2775266

Receptor: agtr1b